One subsystem of Gut microbiome atlas model msp_1947, a genome-scale metabolic model of unclassified Lactobacillus (metagenomic species pangenome msp_1947): 10 reactions.
The model file names no subsystems; reactions are grouped by the subsystem or pathway that their identifiers have in BiGG, VMH, KEGG or MetaCyc, so a group may be only a fragment of its pathway.

reaction | equation | compartment | EC | gene rule | PMID
N-Acetylneuraminate pyruvate-lyase | Neu5Ac <=> Pyruvate + N-Acetyl-D-mannosamine | cytosol | 4.1.3.3 | - | -
N-Acetyl-D-glucosamine-6-phosphate amidohydrolase | H2O + N-Acetyl-D-glucosamine 6-phosphate => Acetate + D-Glucosamine phosphate | cytosol | 3.5.1.25 | - | -
D-Glucosamine-6-phosphate ketol-isomerase(deaminating) | H2O + D-Glucosamine phosphate <=> NH3 + D-fructose-6-phosphate | cytosol | 3.5.99.6 | - | -
D-Glucosamine 1-phosphate 1,6-phosphomutase | D-Glucosamine1-phosphate <=> D-Glucosamine phosphate | cytosol | 5.4.2.10, 5.4.2.2 | - | -
Acetyl-CoA:D-glucosamine-1-phosphate N-acetyltransferase | Acetyl-CoA + D-Glucosamine1-phosphate => CoA + H+ + N-Acetyl-D-glucosamine1-phosphate | cytosol | 2.3.1.157, 2.3.1.4 | - | -
UTP:N-acetyl-alpha-D-glucosamine-1-phosphate uridylyltransferase | UTP + N-Acetyl-D-glucosamine1-phosphate <=> PPi + UDP-N-acetylglucosamine | cytosol | 2.7.7.23 | - | -
UDP-N-acetyl-D-glucosamine 2-epimerase | UDP-N-acetylglucosamine <=> UDP-N-acetyl-D-mannosamine | cytosol | 5.1.3.14 | - | -
rxn01953 | H2O + UDP-N-acetyl-D-mannosamine => UDP + N-Acetyl-D-mannosamine | cytosol | 3.1.4.-, 5.1.3.14 | - | -
Phosphoenolpyruvate:UDP-N-acetyl-D-glucosamine | UDP-N-acetylglucosamine + Phosphoenolpyruvate <=> Phosphate + H+ + UDP-N-acetylglucosamine enolpyruvate | cytosol | 2.5.1.7 | - | -
UDP-N-acetylmuramate:NADP+ oxidoreductase | NADPH + H+ + UDP-N-acetylglucosamine enolpyruvate => NADP + UDP-MurNAc | cytosol | 1.1.1.158 | - | -

Subsystem: Amino sugar and nucleotide sugar metabolism